Organism: Physcomitrium patens
Source: MapMan bin assignment (PLAZA 5.0)

Ribonuclease activities (13):
- LOC112273491 (ribonuclease J)
- LOC112274647 (polyribonucleotide nucleotidyltransferase 2, mitochondrial)
- LOC112275182 (chloroplast stem-loop binding protein of 41 kDa b, chloroplastic)
- LOC112278225 (putative exonuclease domain-containing protein At3g15140)
- LOC112280526 (chloroplast stem-loop binding protein of 41 kDa a, chloroplastic)
- LOC112281423 (uncharacterized LOC112281423)
- LOC112283839 (putative polyribonucleotide nucleotidyltransferase 1, chloroplastic)
- LOC112291279 (uncharacterized LOC112291279)
- LOC112291417 (ribonuclease II, chloroplastic/mitochondrial)
- LOC112292798 (endoribonuclease YBEY, chloroplastic)
- LOC141044538 (chloroplast stem-loop binding protein of 41 kDa b, chloroplastic-like)
- Pp3c1_22150
- Pp3s42_180

Modification (22):
LOC112276242, LOC112281354, LOC112277049, LOC112294519, Pp3s196_80, LOC112274257, LOC112280806, LOC112295090, Pp3c17_18380, LOC112281996, LOC112286012, LOC112281312, Pp3c16_9300, LOC112274270, LOC112292169, LOC112289500, LOC112286335, Pp3c13_12516, LOC112292046, LOC112282461, Pp3c13_12510, LOC112289501

Pre-mRNA splicing (22):
- LOC112273221 (uncharacterized LOC112273221)
- LOC112273874 (DEAD-box ATP-dependent RNA helicase 3, chloroplastic)
- LOC112275650 (uncharacterized LOC112275650)
- LOC112275960 (DEAD-box ATP-dependent RNA helicase 3B, chloroplastic)
- LOC112277273 (pentatricopeptide repeat-containing protein OTP51, chloroplastic)
- LOC112278326 (DEAD-box ATP-dependent RNA helicase 3, chloroplastic)
- LOC112279376 (uncharacterized LOC112279376)
- LOC112279693 (DEAD-box ATP-dependent RNA helicase 3, chloroplastic)
- LOC112279825 (uncharacterized LOC112279825)
- LOC112281280 (DExH-box ATP-dependent RNA helicase DExH15 chloroplastic)
- LOC112281654 (pentatricopeptide repeat-containing protein At3g42630)
- LOC112281815 (peptidyl-tRNA hydrolase, mitochondrial)
- LOC112282350 (ribonuclease III domain-containing protein RNC1, chloroplastic)
- LOC112282623 (uncharacterized LOC112282623)
- LOC112283310 (uncharacterized LOC112283310)
- LOC112285765 (uncharacterized LOC112285765)
- LOC112287277 (RCC1 domain-containing protein RUG3, mitochondrial)
- LOC112289733 (CRM-domain containing factor CFM2, chloroplastic)
- LOC112290203 (DExH-box ATP-dependent RNA helicase DExH15 chloroplastic)
- LOC112290266 (peptidyl-tRNA hydrolase, mitochondrial)
- LOC112290331 (CRM-domain containing factor CFM3, chloroplastic/mitochondrial)
- Pp3c17_9310

Post-transcriptional gene expression regulation (11):
LOC112272688, LOC112275052, LOC112277990, LOC112282166, LOC112283451, LOC112283763, LOC112288577, LOC112289486, LOC112291752, LOC112293396, LOC112295184

MapMan bin: RNA processing > organelle machinery
Identifier: 16.11
Parent bin: RNA processing
Child terms with annotated genes: RNA processing > organelle machinery > ribonuclease activities (13); RNA processing > organelle machinery > RNA modification (22); RNA processing > organelle machinery > pre-mRNA splicing (22); RNA processing > organelle machinery > post-transcriptional gene expression regulation (11)
